Organism: Spirodela polyrhiza
Source: MapMan bin assignment (PLAZA 5.0)

Genes assigned to this bin (1):
- Spipo1G0103600

MapMan bin: Cell cycle organisation > organelle division > plastid division > FtsZ ring placement > assembly regulator (ARC6)
Identifier: 13.6.1.2.5
Parent bin: Cell cycle organisation > organelle division > plastid division > FtsZ ring placement
